One subsystem of AGORA2 Marinospirillum alkaliphilum DSM 21637, a genome-scale metabolic model of Marinospirillum alkaliphilum DSM 21637, version 2.01: 15 reactions and 9 genes.
Reactions are grouped by the subsystem they have in other AGORA2 strains.

- Glyceraldehyde 3-phosphate + H+ + Pyruvate → CO2 + 1-deoxy-D-xylulose 5-phosphate in the cytoplasm. 1-deoxy-D-xylulose 5-phosphate synthase (EC 4.1.3.37), encoded by BT114_RS12775. MetaNetX MNXR55306.
- 1-deoxy-D-xylulose 5-phosphate + H+ + NADPH ⇌ 2-C-methyl-D-erythritol 4-phosphate + NADP+ in the cytoplasm. 1-deoxy-D-xylulose reductoisomerase, reversible (EC 1.1.1.267), encoded by BT114_RS06190. MetaNetX MNXR1818.
- 2-C-methyl-D-erythritol 4-phosphate + CTP + H+ → 4-(cytidine 5-diphospho)-2-C-methyl-D-erythritol + Diphosphate in the cytoplasm. 2-C-methyl-D-erythritol 4-phosphate cytidylyltransferase (EC 2.7.7.60), encoded by BT114_RS04250. MetaNetX MNXR69431.
- 4-(cytidine 5-diphospho)-2-C-methyl-D-erythritol + ATP → 2-phospho-4-(cytidine 5-diphospho)-2-C-methyl-D-erythritol + ADP + H+ in the cytoplasm. 4-(cytidine 5-diphospho)-2-C-methyl-D-erythritol kinase (EC 2.7.1.148), encoded by BT114_RS12220. MetaNetX MNXR1102.
- 2-phospho-4-(cytidine 5-diphospho)-2-C-methyl-D-erythritol → 2-C-methyl-D-erythritol 2,4-cyclodiphosphate + CMP in the cytoplasm. 2-C-methyl-D-erythritol 2,4-cyclodiphosphate synthase (EC 4.6.1.12), encoded by BT114_RS04245. MetaNetX MNXR3474.
- 2-C-methyl-D-erythritol 2,4-cyclodiphosphate + NADH → 1-hydroxy-2-methyl-2-(E)-butenyl 4-diphosphate + H2O + NAD+ in the cytoplasm. 2C-methyl-D-erythritol 2,4 cyclodiphosphate dehydratase (EC 1.17.7.1), encoded by BT114_RS03290. MetaNetX MNXR55700.
- 1-hydroxy-2-methyl-2-(E)-butenyl 4-diphosphate + H+ + NADH → Dimethylallyl diphosphate + H2O + NAD+ in the cytoplasm. 1-hydroxy-2-methyl-2-(E)-butenyl 4-diphosphate reductase (dmpp) (EC 1.17.1.2), encoded by BT114_RS10180. MetaNetX MNXR68731.
- 1-hydroxy-2-methyl-2-(E)-butenyl 4-diphosphate + H+ + NADPH ⇌ Dimethylallyl diphosphate + H2O + NADP+ in the cytoplasm. 4-hydroxy-3-methylbut-2-enyl diphosphate reductase (NADP), reversible (EC 1.17.1.2), encoded by BT114_RS10180. MetaNetX MNXR71767.
- 1-hydroxy-2-methyl-2-(E)-butenyl 4-diphosphate + H+ + NADH → H2O + Isopentenyl diphosphate + NAD+ in the cytoplasm. 1-hydroxy-2-methyl-2-(E)-butenyl 4-diphosphate reductase (ipdp) (EC 1.17.1.2), encoded by BT114_RS10180. MetaNetX MNXR55660.
- 2-trans,6-trans,10-trans-geranylgeranyl diphosphate(3-) + Isopentenyl diphosphate → all-trans-Pentaprenyl diphosphate + Diphosphate in the cytoplasm. geranylgeranyltranstransferase (EC 2.5.1.81), encoded by BT114_RS10035. MetaNetX MNXR71442.
- Isopentenyl diphosphate + all-trans-Pentaprenyl diphosphate → all-trans-Hexaprenyl diphosphate + Diphosphate in the cytoplasm. trans-pentaprenyltranstransferase (EC 2.5.1.90), encoded by BT114_RS10035. MetaNetX MNXR74519.
- all-trans-Hexaprenyl diphosphate + Isopentenyl diphosphate → all-trans-Heptaprenyl diphosphate + Diphosphate in the cytoplasm. trans-hexaprenyltranstransferase (EC 2.5.1.30), encoded by BT114_RS10035. MetaNetX MNXR69238.
- all-trans-Heptaprenyl diphosphate + Isopentenyl diphosphate → all-trans-Octaprenyl diphosphate + Diphosphate in the cytoplasm. all-trans-Heptaprenyltransferase (EC 2.5.1.90), encoded by BT114_RS10035. MetaNetX MNXR74518.
- 1-hydroxy-2-methyl-2-(E)-butenyl 4-diphosphate + H+ + NADPH → H2O + Isopentenyl diphosphate + NADP+ in the cytoplasm. isopentenyl-diphosphateNAD(P)+ oxidoreductase (EC 1.17.1.2), encoded by BT114_RS10180. MetaNetX MNXR57060.
- 4-hydroxybenzoate + all-trans-Nonaprenyl diphosphate; solanesyl diphosphate ⇌ Nonaprenyl-4-hydroxybenzoate + Diphosphate in the cytoplasm. solanesyl-diphosphate:4-hydroxybenzoate nonaprenyltransferase, encoded by BT114_RS07100.

Subsystem: Terpenoid backbone biosynthesis